Pathway: Proteasome - Athalia rosae (coleseed sawfly)
KEGG pathway aroa03050
Organism: Athalia rosae (coleseed sawfly) (Eukaryotes > Animals > Insects > Hymenoptera)
Projected from a reference pathway through KEGG orthologs, so not all of it need apply to this organism.
Class: Genetic Information Processing > Folding, sorting and degradation

The proteasome is a protein-destroying apparatus involved in many essential cellular functions, such as regulation of cell cycle, cell differentiation, signal transduction pathways, antigen processing for appropriate immune responses, stress signaling, inflammatory responses, and apoptosis. It is capable of degrading a variety of cellular proteins in a rapid and timely fashion and most substrate proteins are modified by ubiquitin before their degradation by the proteasome. The proteasome is a large protein complex consisting of a proteolytic core called the 20S particle and ancillary factors that regulate its activity in various ways. The most common form is the 26S proteasome containing one 20S core particle and two 19S regulatory particles that enable the proteasome to degrade ubiquitinated proteins by an ATP-dependent mechanism. Another form is the immunoproteasome containing two 11S regulatory particles, PA28 alpha and PA28 beta, which are induced by interferon gamma under the conditions of intensified immune response. Other regulatory particles include PA28 gamma and PA200. Although PA28 gamma also belongs to a family of activators of the 20S proteasome, it is localized within the nucleus and forms a homoheptamer. PA28 gamma has been implicated in the regulation of cell cycle progression and apoptosis. PA200 has been identified as a large nuclear protein that stimulates proteasomal hydrolysis of peptides.

Genes:
- Rpn3 (105689901): probable 26S proteasome non-ATPase regulatory subunit 3 [K03033]
- 105685531: 26S proteasome non-ATPase regulatory subunit 9 [K06693]
- Rpn5 (105689691): 26S proteasome non-ATPase regulatory subunit 12 [K03035]
- Rpn6 (105686202): 26S proteasome non-ATPase regulatory subunit 11 [K03036]
- Rpn7 (105687401): 26S proteasome non-ATPase regulatory subunit 6 [K03037]
- Rpn8 (105686998): 26S proteasome non-ATPase regulatory subunit 7 [K03038]
- Rpn9 (105690477): 26S proteasome non-ATPase regulatory subunit 13 [K03039]
- Rpn11 (105688026): 26S proteasome non-ATPase regulatory subunit 14 [K03030]
- Rpn12 (105685157): 26S proteasome non-ATPase regulatory subunit 8 [K03031]
- Sem1 (105687740): 26S proteasome complex subunit SEM1 [K10881]
- Rpn10 (105688407): 26S proteasome non-ATPase regulatory subunit 4 [K03029]
- 105685712: 26S proteasome non-ATPase regulatory subunit 2-like [K03028]
- Rpn1 (105687326): 26S proteasome non-ATPase regulatory subunit 2 [K03028]
- Rpn2 (105688488): 26S proteasome non-ATPase regulatory subunit 1 isoform X1 [K03032]
- Rpn13 (105683918): proteasomal ubiquitin receptor ADRM1 homolog isoform X4 [K06691]
- Rpt1 (105692710): 26S proteasome regulatory subunit 7 [K03061]
- Rpt2 (105691914): 26S proteasome regulatory subunit 4 [K03062]
- Rpt6 (105687644): 26S proteasome regulatory subunit 8 [K03066]
- Rpt4 (105688898): 26S proteasome regulatory subunit 10B [K03064]
- Rpt5 (105683144): 26S proteasome regulatory subunit 6A-B [K03065]
- Rpt3 (105690366): 26S proteasome regulatory subunit 6B [K03063]
- REG (105688370): proteasome activator complex subunit 3 isoform X1 [K06698]
- 105687183: proteasome activator complex subunit 4B-like [K06699]
- 105690729: proteasome subunit alpha type-6-like [K02730; EC 3.4.25.1]
- Prosalpha2 (105690780): proteasome subunit alpha type-2 [K02726; EC 3.4.25.1]
- Prosalpha3 (105691928): proteasome subunit alpha type-4 [K02728; EC 3.4.25.1]
- Prosalpha4 (105688310): proteasome subunit alpha type-7-1 [K02731; EC 3.4.25.1]
- Prosalpha5 (105687465): proteasome subunit alpha type-5 [K02729; EC 3.4.25.1]
- Prosalpha6 (105694128): proteasome subunit alpha type-1 [K02725; EC 3.4.25.1]
- Prosalpha7 (105686258): proteasome subunit alpha type-3 [K02727; EC 3.4.25.1]
- Prosbeta1 (105691635): proteasome subunit beta type-6 [K02738; EC 3.4.25.1]
- Prosbeta2 (105683927): proteasome subunit beta type-7-like [K02739; EC 3.4.25.1]
- Prosbeta3 (105685116): proteasome subunit beta type-3 [K02735; EC 3.4.25.1]
- Prosbeta4 (105684239): proteasome subunit beta type-2 [K02734; EC 3.4.25.1]
- Prosbeta5 (105691479): proteasome subunit beta type-5 [K02737; EC 3.4.25.1]
- Prosbeta6 (105689389): proteasome subunit beta type-1 [K02732; EC 3.4.25.1]
- Prosbeta7 (105683581): proteasome subunit beta type-4 [K02736; EC 3.4.25.1]
- PI31 (105688033): proteasome inhibitor PI31 subunit [K06700]
- Pomp (105691234): proteasome maturation protein [K11599]
